Organism: Rattus norvegicus (translated from human by orthology)

Regulation collected from pathway and interaction resources:
- Hsp90b1 (Endoplasmin) acts on [this gene product] [CellTalkDB, Fantom5, HPRD, iTALK; PMID 32196115, 12167617]
- A6HRR6 acts on [this gene product] [CellTalkDB, EMBRACE, Fantom5, HPRD, KEGG, Ramilowski2015, connectomeDB2020, iTALK; PMID 12477859]
- Hp acts on [this gene product] [CellTalkDB, EMBRACE, Fantom5, STRING, iTALK; PMID 32196115]
- Binding partners, no direction known: A6K2Y5 [HINT, HPRD, IntAct, Lit-BM-17, SPIKE; PMID 11543633, 21988832, 17145710]

Target: Asgr1
Identifier: P02706
Protein name: Asialoglycoprotein receptor 1